Glycolysis / Gluconeogenesis - Brevibacterium luteolum
KEGG pathway blut00010
Organism: Brevibacterium luteolum (Prokaryotes > Bacteria > Actinomycetota > Brevibacterium)
Derived from the reference map by orthology, which does not show that the pathway is active here.
Class: Metabolism > Carbohydrate metabolism

Glycolysis is the process of converting glucose into pyruvate and generating small amounts of ATP (energy) and NADH (reducing power). It is a central pathway that produces important precursor metabolites: six-carbon compounds of glucose-6P and fructose-6P and three-carbon compounds of glycerone-P, glyceraldehyde-3P, glycerate-3P, phosphoenolpyruvate, and pyruvate. Acetyl-CoA, another important precursor metabolite, is produced by oxidative decarboxylation of pyruvate. When the enzyme genes of this pathway are examined in completely sequenced genomes, the reaction steps of three-carbon compounds from glycerone-P to pyruvate form a conserved core module, which is found in almost all organisms and which sometimes contains operon structures in bacterial genomes. Gluconeogenesis is a synthesis pathway of glucose from noncarbohydrate precursors. It is essentially a reversal of glycolysis with minor variations of alternative paths.

## Glycolysis (Embden-Meyerhof pathway), glucose => pyruvate (module M00001, complete in this genome)
1) alpha-D-Glucose => alpha-D-Glucose 6-phosphate. Polyphosphate + alpha-D-Glucose <=> Polyphosphate + alpha-D-Glucose 6-phosphate (R02189, EC 2.7.1.63). Catalysed by polyphosphate glucokinase: EW640_03800.
2) alpha-D-Glucose 6-phosphate <=> D-Fructose 6-phosphate (R13199, EC 5.3.1.9). Catalysed by glucose-6-phosphate isomerase: EW640_03110.
3) D-Fructose 6-phosphate => D-Fructose 1,6-bisphosphate. ATP + D-Fructose 6-phosphate <=> ADP + D-Fructose 1,6-bisphosphate (R00756, EC 2.7.1.11). Catalysed by ATP-dependent phosphofructokinase / diphosphate-dependent phosphofructokinase: EW640_14335.
4) D-Fructose 1,6-bisphosphate <=> Glycerone phosphate + D-Glyceraldehyde 3-phosphate (R01068, EC 4.1.2.13). Catalysed by fructose-bisphosphate aldolase, class II: fbaA (EW640_08900).
5) Glycerone phosphate <=> D-Glyceraldehyde 3-phosphate. D-Glyceraldehyde 3-phosphate <=> Glycerone phosphate (R01015, EC 5.3.1.1). Catalysed by triosephosphate isomerase (TIM): EW640_03100.
6) D-Glyceraldehyde 3-phosphate <=> 3-Phospho-D-glyceroyl phosphate. D-Glyceraldehyde 3-phosphate + Orthophosphate + NAD+ <=> 3-Phospho-D-glyceroyl phosphate + NADH + H+ (R01061, EC 1.2.1.12). Catalysed by glyceraldehyde 3-phosphate dehydrogenase (phosphorylating): EW640_02340, gap (EW640_03090).
7) 3-Phospho-D-glyceroyl phosphate <=> 3-Phospho-D-glycerate. ATP + 3-Phospho-D-glycerate <=> ADP + 3-Phospho-D-glyceroyl phosphate (R01512, EC 2.7.2.3). Catalysed by phosphoglycerate kinase: EW640_03095.
8) 3-Phospho-D-glycerate <=> 2-Phospho-D-glycerate. 2-Phospho-D-glycerate <=> 3-Phospho-D-glycerate (R01518, EC 5.4.2.11). Catalysed by 2,3-bisphosphoglycerate-dependent phosphoglycerate mutase: EW640_08100; 2,3-bisphosphoglycerate-dependent phosphoglycerate mutase: EW640_12440.
9) 2-Phospho-D-glycerate <=> Phosphoenolpyruvate. 2-Phospho-D-glycerate <=> Phosphoenolpyruvate + H2O (R00658, EC 4.2.1.11). Catalysed by enolase 1/2/3: EW640_06270.
10) Phosphoenolpyruvate => Pyruvate. ATP + Pyruvate <=> ADP + Phosphoenolpyruvate (R00200, EC 2.7.1.40). Catalysed by pyruvate kinase: pyk (EW640_02860).

## Gluconeogenesis, oxaloacetate => fructose-6P (module M00003, complete in this genome)
1) Oxaloacetate => Phosphoenolpyruvate. GTP + Oxaloacetate <=> GDP + Phosphoenolpyruvate + CO2 (R00431, EC 4.1.1.32). Catalysed by phosphoenolpyruvate carboxykinase (GTP): EW640_12935. Alternatively: ITP + Oxaloacetate <=> IDP + Phosphoenolpyruvate + CO2 (R00726, EC 4.1.1.32). Catalysed by phosphoenolpyruvate carboxykinase (GTP): EW640_12935.
2) Phosphoenolpyruvate <=> 2-Phospho-D-glycerate. Reaction R00658 (EW640_06270), as in step 9 of module M00001.
3) 2-Phospho-D-glycerate <=> 3-Phospho-D-glycerate. Reaction R01518 (EW640_08100, EW640_12440), as in step 8 of module M00001.
4) 3-Phospho-D-glycerate <=> 3-Phospho-D-glyceroyl phosphate. Reaction R01512 (EW640_03095), as in step 7 of module M00001.
5) 3-Phospho-D-glyceroyl phosphate <=> D-Glyceraldehyde 3-phosphate. Reaction R01061 (EW640_02340, gap), as in step 6 of module M00001.
6) D-Glyceraldehyde 3-phosphate <=> Glycerone phosphate. Reaction R01015 (EW640_03100), as in step 5 of module M00001.
7) Glycerone phosphate + D-Glyceraldehyde 3-phosphate <=> D-Fructose 1,6-bisphosphate. Reaction R01068 (fbaA), as in step 4 of module M00001.
8) D-Fructose 1,6-bisphosphate => D-Fructose 6-phosphate. D-Fructose 1,6-bisphosphate + H2O <=> D-Fructose 6-phosphate + Orthophosphate (R00762, EC 3.1.3.11). Catalysed by fructose-1,6-bisphosphatase II: glpX (EW640_05630).

## Pyruvate oxidation, pyruvate => acetyl-CoA (module M00307, complete in this genome)
1) Pyruvate + Thiamin diphosphate => 2-(alpha-Hydroxyethyl)thiamine diphosphate. Pyruvate + Thiamin diphosphate <=> 2-(alpha-Hydroxyethyl)thiamine diphosphate + CO2 (R00014, EC 1.2.4.1). Catalysed by pyruvate dehydrogenase E1 component: aceE (EW640_04080), EW640_10980.
2) 2-(alpha-Hydroxyethyl)thiamine diphosphate + Enzyme N6-(lipoyl)lysine <=> [Dihydrolipoyllysine-residue acetyltransferase] S-acetyldihydrolipoyllysine + Thiamin diphosphate (R03270, EC 1.2.4.1). Catalysed by pyruvate dehydrogenase E1 component: aceE, EW640_10980.
3) [Dihydrolipoyllysine-residue acetyltransferase] S-acetyldihydrolipoyllysine <=> Acetyl-CoA + Enzyme N6-(dihydrolipoyl)lysine. Acetyl-CoA + Enzyme N6-(dihydrolipoyl)lysine <=> CoA + [Dihydrolipoyllysine-residue acetyltransferase] S-acetyldihydrolipoyllysine (R02569, EC 2.3.1.12). Catalysed by pyruvate dehydrogenase E2 component (dihydrolipoyllysine-residue acetyltransferase): sucB (EW640_03735).
  Alternative to steps 1-3: Pyruvate => Acetyl-CoA. Pyruvate + CoA + NAD+ <=> Acetyl-CoA + CO2 + NADH + H+ (R00209, EC 1.2.1.104). Catalysed by pyruvate dehydrogenase E1 component: aceE, EW640_10980; dihydrolipoyl dehydrogenase: lpdA (EW640_03730); pyruvate dehydrogenase E2 component (dihydrolipoyllysine-residue acetyltransferase): sucB.
4) Enzyme N6-(dihydrolipoyl)lysine <=> Enzyme N6-(lipoyl)lysine. Enzyme N6-(dihydrolipoyl)lysine + NAD+ <=> Enzyme N6-(lipoyl)lysine + NADH + H+ (R07618, EC 1.8.1.4). Catalysed by dihydrolipoyl dehydrogenase: lpdA.

## Further reactions
  beta-D-Glucose => beta-D-Glucose 6-phosphate. Polyphosphate + beta-D-Glucose <=> Polyphosphate + beta-D-Glucose 6-phosphate (R02187, EC 2.7.1.63). Catalysed by polyphosphate glucokinase: EW640_03800.
  alpha-D-Glucose 6-phosphate <=> beta-D-Glucose 6-phosphate (R02739, EC 5.3.1.9). Catalysed by glucose-6-phosphate isomerase: EW640_03110.
  alpha-D-Glucose 6-phosphate <=> beta-D-Fructose 6-phosphate (R02740, EC 5.3.1.9). Catalysed by glucose-6-phosphate isomerase: EW640_03110.
  D-Fructose 6-phosphate <=> D-Fructose 1,6-bisphosphate. Diphosphate + D-Fructose 6-phosphate <=> Orthophosphate + D-Fructose 1,6-bisphosphate (R00764, EC 2.7.1.90). Catalysed by ATP-dependent phosphofructokinase / diphosphate-dependent phosphofructokinase: EW640_14335.
  Acetate => Acetyl-CoA. ATP + Acetate + CoA <=> AMP + Diphosphate + Acetyl-CoA (R00235, EC 6.2.1.1). Catalysed by acetyl-CoA synthetase: EW640_10340, acs (EW640_13415).
  Acetaldehyde <=> Acetate. Acetaldehyde + NAD+ + H2O <=> Acetate + NADH + H+ (R00710, EC 1.2.1.3). Catalysed by aldehyde dehydrogenase (NAD+): EW640_07865, EW640_08635.
  Acetaldehyde <=> Acetate. Acetaldehyde + NADP+ + H2O <=> Acetate + NADPH + H+ (R00711, EC 1.2.1.-). Catalysed by aldehyde dehydrogenase: EW640_13135.
  Ethanol <=> Acetaldehyde. Ethanol + NAD+ <=> Acetaldehyde + NADH + H+ (R00754, EC 1.1.1.1). Catalysed by alcohol dehydrogenase, propanol-preferring: adhP (EW640_07915).
  D-Glucose 1-phosphate => alpha-D-Glucose. D-Glucose 1-phosphate + H2O <=> alpha-D-Glucose + Orthophosphate (R00947, EC 3.1.3.10). Catalysed by glucose-1-phosphatase: EW640_11785.
  D-Glucose 1-phosphate <=> alpha-D-Glucose 6-phosphate (R00959, EC 5.4.2.2). Catalysed by phosphoglucomutase: EW640_12410.

## Modules complete in this genome
  Glycolysis, core module involving three-carbon compounds (M00002)
  Gluconeogenesis, oxaloacetate => fructose-6P (M00003)
  Glycolysis (Embden-Meyerhof pathway), glucose => pyruvate (M00001)
  Pyruvate oxidation, pyruvate => acetyl-CoA (M00307)
